Canavan disease pathway
Heterocephalus glaber, Rat Genome Database Pathway Ontology annotations

A rare autosomal recessive condition characterized by degeneration of the nervous system due to white matter vacuolization and demeylination. It results from defects in ASPA, aspartoacylase gene involved in several amino acid metabolic pathways.

Identifier: PW:0001417
Synonyms: Canavan-Van Bogaert-Bertrand disease pathway
Parent terms: is a neurodegenerative pathway; is a inborn error of brain metabolic pathway
Evidence codes: ISO sequence orthology

Genes annotated directly: ISO from SMPDB (14):
Abat Adsl Adss1 Asl Asns Aspa Asrgl1 Ass1 Cad Dars1 Ddo Gad1 Il4i1 Nars1
